Pathway: Purine metabolism - Nocardia iowensis
KEGG pathway nie00230
Organism: Nocardia iowensis (Prokaryotes > Bacteria > Actinomycetota > Nocardia)
Genes are placed on KEGG's reference pathway by orthology. The organism may not use every step.
Class: Metabolism > Nucleotide metabolism

## De novo purine biosynthesis, PRPP + glutamine => IMP (module M00048, complete in this genome)
Step 1: 5-Phospho-alpha-D-ribose 1-diphosphate + L-Glutamine => 5-Phosphoribosylamine. 5-Phosphoribosylamine + Diphosphate + L-Glutamate <=> L-Glutamine + 5-Phospho-alpha-D-ribose 1-diphosphate + H2O (R01072, EC 2.4.2.14). Catalysed by amidophosphoribosyltransferase: purF (KV110_03555).
Step 2: 5-Phosphoribosylamine => 5'-Phosphoribosylglycinamide. ATP + 5-Phosphoribosylamine + Glycine <=> ADP + Orthophosphate + 5'-Phosphoribosylglycinamide (R04144, EC 6.3.4.13). Catalysed by phosphoribosylamine---glycine ligase: purD (KV110_03375).
Step 3: 5'-Phosphoribosylglycinamide => 5'-Phosphoribosyl-N-formylglycinamide. 10-Formyltetrahydrofolate + 5'-Phosphoribosylglycinamide <=> Tetrahydrofolate + 5'-Phosphoribosyl-N-formylglycinamide (R04325, EC 2.1.2.2). Catalysed by phosphoribosylglycinamide formyltransferase 1: purN (KV110_36835).
Step 4: 5'-Phosphoribosyl-N-formylglycinamide => 2-(Formamido)-N1-(5'-phosphoribosyl)acetamidine. ATP + 5'-Phosphoribosyl-N-formylglycinamide + L-Glutamine + H2O <=> ADP + Orthophosphate + 2-(Formamido)-N1-(5'-phosphoribosyl)acetamidine + L-Glutamate (R04463, EC 6.3.5.3). Catalysed by phosphoribosylformylglycinamidine synthase subunit PurS: purS (KV110_03450); phosphoribosylformylglycinamidine synthase subunit PurQ / glutaminase: purQ (KV110_03455); phosphoribosylformylglycinamidine synthase subunit PurL: purL (KV110_03515).
Step 5: 2-(Formamido)-N1-(5'-phosphoribosyl)acetamidine => Aminoimidazole ribotide. ATP + 2-(Formamido)-N1-(5'-phosphoribosyl)acetamidine <=> ADP + Orthophosphate + Aminoimidazole ribotide (R04208, EC 6.3.3.1). Catalysed by phosphoribosylformylglycinamidine cyclo-ligase: purM (KV110_03580).
Step 6: Aminoimidazole ribotide => 5-Carboxyamino-1-(5-phospho-D-ribosyl)imidazole. ATP + Aminoimidazole ribotide + HCO3- <=> ADP + Orthophosphate + 5-Carboxyamino-1-(5-phospho-D-ribosyl)imidazole (R07404, EC 6.3.4.18). Catalysed by 5-(carboxyamino)imidazole ribonucleotide synthase: KV110_06415.
Step 7: 5-Carboxyamino-1-(5-phospho-D-ribosyl)imidazole <=> 1-(5-Phospho-D-ribosyl)-5-amino-4-imidazolecarboxylate (R07405, EC 5.4.99.18). Catalysed by 5-(carboxyamino)imidazole ribonucleotide mutase: purE (KV110_06420).
Step 8: 1-(5-Phospho-D-ribosyl)-5-amino-4-imidazolecarboxylate <=> 1-(5'-Phosphoribosyl)-5-amino-4-(N-succinocarboxamide)-imidazole. ATP + 1-(5-Phospho-D-ribosyl)-5-amino-4-imidazolecarboxylate + L-Aspartate <=> ADP + Orthophosphate + 1-(5'-Phosphoribosyl)-5-amino-4-(N-succinocarboxamide)-imidazole (R04591, EC 6.3.2.6). Catalysed by phosphoribosylaminoimidazole-succinocarboxamide synthase: KV110_09240.
Step 9: 1-(5'-Phosphoribosyl)-5-amino-4-(N-succinocarboxamide)-imidazole <=> 1-(5'-Phosphoribosyl)-5-amino-4-imidazolecarboxamide. 1-(5'-Phosphoribosyl)-5-amino-4-(N-succinocarboxamide)-imidazole <=> Fumarate + 1-(5'-Phosphoribosyl)-5-amino-4-imidazolecarboxamide (R04559, EC 4.3.2.2). Catalysed by adenylosuccinate lyase: purB (KV110_03395).
Step 10: 1-(5'-Phosphoribosyl)-5-amino-4-imidazolecarboxamide => 1-(5'-Phosphoribosyl)-5-formamido-4-imidazolecarboxamide. 10-Formyltetrahydrofolate + 1-(5'-Phosphoribosyl)-5-amino-4-imidazolecarboxamide <=> Tetrahydrofolate + 1-(5'-Phosphoribosyl)-5-formamido-4-imidazolecarboxamide (R04560, EC 2.1.2.3). Catalysed by phosphoribosylaminoimidazolecarboxamide formyltransferase / IMP cyclohydrolase: purH (KV110_36830).
Step 11: 1-(5'-Phosphoribosyl)-5-formamido-4-imidazolecarboxamide <=> IMP. IMP + H2O <=> 1-(5'-Phosphoribosyl)-5-formamido-4-imidazolecarboxamide (R01127, EC 3.5.4.10). Catalysed by phosphoribosylaminoimidazolecarboxamide formyltransferase / IMP cyclohydrolase: purH.

## Purine degradation, xanthine => urea (module M00546, complete in this genome)
Step 1: Xanthine => Urate. Xanthine + NAD+ + H2O <=> Urate + NADH + H+ (R02103, EC 1.17.1.4). Catalysed by xanthine dehydrogenase YagR molybdenum-binding subunit: KV110_34820; xanthine dehydrogenase YagS FAD-binding subunit: KV110_34825; xanthine dehydrogenase YagT iron-sulfur-binding subunit: KV110_34830.
Step 2: Urate => 5-Hydroxyisourate. Urate + Oxygen + H2O <=> 5-Hydroxyisourate + Hydrogen peroxide (R02106, EC 1.7.3.3). Catalysed by urate oxidase: pucL (KV110_18175), pucL (KV110_38435).
Step 3: 5-Hydroxyisourate => 5-Hydroxy-2-oxo-4-ureido-2,5-dihydro-1H-imidazole-5-carboxylate. 5-Hydroxyisourate + H2O <=> 5-Hydroxy-2-oxo-4-ureido-2,5-dihydro-1H-imidazole-5-carboxylate (R06601, EC 3.5.2.17). Catalysed by 5-hydroxyisourate hydrolase: uraH (KV110_18170), uraH (KV110_38440).
Step 4: 5-Hydroxy-2-oxo-4-ureido-2,5-dihydro-1H-imidazole-5-carboxylate => (S)-Allantoin. 5-Hydroxy-2-oxo-4-ureido-2,5-dihydro-1H-imidazole-5-carboxylate <=> (S)-Allantoin + CO2 (R06604, EC 4.1.1.97). Catalysed by 2-oxo-4-hydroxy-4-carboxy-5-ureidoimidazoline decarboxylase: KV110_02535, uraD (KV110_18165), uraD (KV110_38445).
Step 5: (S)-Allantoin <=> Allantoate. (S)-Allantoin + H2O <=> Allantoate (R02425, EC 3.5.2.5). Catalysed by allantoinase: KV110_07905, allB (KV110_18240); allantoinase: puuE (KV110_38385).
Step 6: Allantoate <=> Urea. Allantoate + H2O <=> (S)-Ureidoglycolate + Urea (R02422, EC 3.5.3.4). Catalysed by allantoicase: alc (KV110_18245), alc (KV110_38390).

## Adenine ribonucleotide degradation, AMP => Urate (module M00958, complete in this genome)
Step 1: AMP => IMP. Reaction R00181. No gene is listed for this step.
Step 2: IMP => Inosine. IMP + H2O <=> Inosine + Orthophosphate (R01126, EC 3.1.3.5). Catalysed by 5'-nucleotidase: KV110_19630; 5'-nucleotidase: KV110_39150.
Step 3: From the substrate of step 1: AMP => Adenosine. AMP + H2O <=> Adenosine + Orthophosphate (R00183, EC 3.1.3.5). Catalysed by 5'-nucleotidase: KV110_19630; 5'-nucleotidase: KV110_39150.
Step 4: Adenosine => Inosine. Adenosine + H2O <=> Inosine + Ammonia (R01560, EC 3.5.4.4). Catalysed by adenosine deaminase: KV110_06120; purine-nucleoside/S-methyl-5'-thioadenosine phosphorylase / adenosine deaminase: pgeF (KV110_11770).
Step 5: Inosine <=> Hypoxanthine. Inosine + Orthophosphate <=> Hypoxanthine + alpha-D-Ribose 1-phosphate (R01863, EC 2.4.2.1). Catalysed by purine-nucleoside phosphorylase: KV110_06170; purine-nucleoside/S-methyl-5'-thioadenosine phosphorylase / adenosine deaminase: pgeF.
Step 6: Hypoxanthine => Xanthine. Hypoxanthine + NAD+ + H2O <=> Xanthine + NADH + H+ (R01768, EC 1.17.1.4). Catalysed by xanthine dehydrogenase YagR molybdenum-binding subunit: KV110_34820; xanthine dehydrogenase YagS FAD-binding subunit: KV110_34825; xanthine dehydrogenase YagT iron-sulfur-binding subunit: KV110_34830.
Step 7: Xanthine => Urate. Reaction R02103 (KV110_34820, KV110_34825, KV110_34830), as in step 1 of module M00546.

## Guanine ribonucleotide biosynthesis, IMP => GDP,GTP (module M00050, complete in this genome)
Step 1: IMP => Xanthosine 5'-phosphate. IMP + NAD+ + H2O <=> Xanthosine 5'-phosphate + NADH + H+ (R01130, EC 1.1.1.205). Catalysed by IMP dehydrogenase: guaB (KV110_05710), KV110_05715.
Step 2: Xanthosine 5'-phosphate => GMP. ATP + Xanthosine 5'-phosphate + Ammonia <=> AMP + Diphosphate + GMP (R01230, EC 6.3.5.2). Catalysed by GMP synthase (glutamine-hydrolysing): guaA (KV110_05725), KV110_35745. Alternatively: ATP + Xanthosine 5'-phosphate + L-Glutamine + H2O <=> AMP + Diphosphate + GMP + L-Glutamate (R01231, EC 6.3.5.2). Catalysed by GMP synthase (glutamine-hydrolysing): guaA, KV110_35745.
Step 3: GMP <=> GDP. ATP + GMP <=> ADP + GDP (R00332, EC 2.7.4.8). Catalysed by guanylate kinase: gmk (KV110_27495).
Step 4: GDP <=> GTP. ATP + GDP <=> ADP + GTP (R00330, EC 2.7.4.6). Catalysed by nucleoside-diphosphate kinase: ndk (KV110_09560).

## Adenine ribonucleotide biosynthesis, IMP => ADP,ATP (module M00049, complete in this genome)
Step 1: IMP => N6-(1,2-Dicarboxyethyl)-AMP. GTP + IMP + L-Aspartate <=> GDP + Orthophosphate + N6-(1,2-Dicarboxyethyl)-AMP (R01135, EC 6.3.4.4). Catalysed by adenylosuccinate synthase: KV110_27910, KV110_39235.
Step 2: N6-(1,2-Dicarboxyethyl)-AMP => AMP. N6-(1,2-Dicarboxyethyl)-AMP <=> Fumarate + AMP (R01083, EC 4.3.2.2). Catalysed by adenylosuccinate lyase: purB.
Step 3: AMP <=> ADP. ATP + AMP <=> 2 ADP (R00127, EC 2.7.4.3). Catalysed by adenylate kinase: KV110_04745.
Step 4: ADP <=> ATP. ATP + NDP <=> ADP + Nucleoside triphosphate (R00331, EC 2.7.4.6). Catalysed by nucleoside-diphosphate kinase: ndk.

## Deoxyribonucleotide biosynthesis, ADP/GDP/CDP/UDP => dATP/dGTP/dCTP/dUTP (module M00053, complete in this genome)
Step 1: ADP => dADP. dADP + Thioredoxin disulfide + H2O <=> Thioredoxin + ADP (R02017, EC 1.17.4.1). Catalysed by ribonucleoside-diphosphate reductase alpha chain: nrdE (KV110_31310); ribonucleoside-diphosphate reductase beta chain: KV110_23785, nrdF (KV110_31205).
Step 2: dADP <=> dATP. ATP + dADP <=> ADP + dATP (R01137, EC 2.7.4.6). Catalysed by nucleoside-diphosphate kinase: ndk.
Step 3: New starting compound: GDP => dGDP. dGDP + Thioredoxin disulfide + H2O <=> GDP + Thioredoxin (R02019, EC 1.17.4.1). Catalysed by ribonucleoside-diphosphate reductase alpha chain: nrdE; ribonucleoside-diphosphate reductase beta chain: KV110_23785, nrdF.
Step 4: dGDP <=> dGTP. ATP + dGDP <=> ADP + dGTP (R01857, EC 2.7.4.6). Catalysed by nucleoside-diphosphate kinase: ndk.
Step 5: New starting compound: CDP => dCDP. dCDP + Thioredoxin disulfide + H2O <=> Thioredoxin + CDP (R02024, EC 1.17.4.1). Catalysed by ribonucleoside-diphosphate reductase alpha chain: nrdE; ribonucleoside-diphosphate reductase beta chain: KV110_23785, nrdF.
Step 6: dCDP => dCTP. ATP + dCDP <=> ADP + dCTP (R02326, EC 2.7.4.6). Catalysed by nucleoside-diphosphate kinase: ndk.
Step 7: New starting compound: UDP => dUDP. dUDP + Thioredoxin disulfide + H2O <=> Thioredoxin + UDP (R02018, EC 1.17.4.1). Catalysed by ribonucleoside-diphosphate reductase alpha chain: nrdE; ribonucleoside-diphosphate reductase beta chain: KV110_23785, nrdF.
Step 8: dUDP => dUTP. ATP + dUDP <=> ADP + dUTP (R02331, EC 2.7.4.6). Catalysed by nucleoside-diphosphate kinase: ndk.

## Guanine ribonucleotide degradation, GMP => Urate (module M00959, complete in this genome)
Step 1: GMP => Guanosine. GMP + H2O <=> Guanosine + Orthophosphate (R01227, EC 3.1.3.5). Catalysed by 5'-nucleotidase: KV110_19630; 5'-nucleotidase: KV110_39150.
Step 2: Guanosine <=> Guanine. Guanosine + Orthophosphate <=> Guanine + alpha-D-Ribose 1-phosphate (R02147, EC 2.4.2.1). Catalysed by purine-nucleoside phosphorylase: KV110_06170; purine-nucleoside/S-methyl-5'-thioadenosine phosphorylase / adenosine deaminase: pgeF.
Step 3: Guanine => Xanthine. Guanine + H2O <=> Xanthine + Ammonia (R01676, EC 3.5.4.3). Catalysed by guanine deaminase: guaD (KV110_11255).
Step 4: Xanthine => Urate. Reaction R02103 (KV110_34820, KV110_34825, KV110_34830), as in step 1 of module M00546.

## Further reactions
* D-Ribose 5-phosphate => 5-Phospho-alpha-D-ribose 1-diphosphate. ATP + D-Ribose 5-phosphate <=> AMP + 5-Phospho-alpha-D-ribose 1-diphosphate (R01049, EC 2.7.6.1). Catalysed by ribose-phosphate pyrophosphokinase: KV110_36220.
* 1-(5'-Phosphoribosyl)-5-amino-4-imidazolecarboxamide <=> 5-Amino-4-imidazolecarboxyamide. 1-(5'-Phosphoribosyl)-5-amino-4-imidazolecarboxamide + Diphosphate <=> 5-Amino-4-imidazolecarboxyamide + 5-Phospho-alpha-D-ribose 1-diphosphate (R04378, EC 2.4.2.7). Catalysed by adenine phosphoribosyltransferase: KV110_27970.
* AMP => Adenine. AMP + H2O <=> Adenine + D-Ribose 5-phosphate (R00182, EC 3.2.2.4). Catalysed by AMP nucleosidase: KV110_23260.
* Adenine => Hypoxanthine. Adenine + H2O <=> Hypoxanthine + Ammonia (R01244, EC 3.5.4.2). Catalysed by adenine deaminase: add (KV110_00205).
* Hypoxanthine => IMP. IMP + Diphosphate <=> Hypoxanthine + 5-Phospho-alpha-D-ribose 1-diphosphate (R01132, EC 2.4.2.8). Catalysed by hypoxanthine phosphoribosyltransferase: hpt (KV110_02600).
* Adenine <=> Deoxyadenosine. Deoxyadenosine + Orthophosphate <=> Adenine + 2-Deoxy-D-ribose 1-phosphate (R02557, EC 2.4.2.1). Catalysed by purine-nucleoside phosphorylase: KV110_06170.
* dAMP <=> dADP. ATP + dAMP <=> ADP + dADP (R01547, EC 2.7.4.3). Catalysed by adenylate kinase: KV110_04745.
* dAMP <=> Deoxyadenosine. dAMP + H2O <=> Deoxyadenosine + Orthophosphate (R02088, EC 3.1.3.5). Catalysed by 5'-nucleotidase: KV110_19630; 5'-nucleotidase: KV110_39150.
* Deoxyadenosine => Deoxyinosine. Deoxyadenosine + H2O <=> Deoxyinosine + Ammonia (R02556, EC 3.5.4.4). Catalysed by adenosine deaminase: KV110_06120.
* Deoxyinosine <=> Hypoxanthine. Deoxyinosine + Orthophosphate <=> Hypoxanthine + 2-Deoxy-D-ribose 1-phosphate (R02748, EC 2.4.2.1). Catalysed by purine-nucleoside phosphorylase: KV110_06170.
* AMP <=> Adenine. AMP + Diphosphate <=> Adenine + 5-Phospho-alpha-D-ribose 1-diphosphate (R00190, EC 2.4.2.7). Catalysed by adenine phosphoribosyltransferase: KV110_27970.
* Inosine => Hypoxanthine. Inosine + H2O <=> Hypoxanthine + D-Ribose (R01770, EC 3.2.2.1). Catalysed by purine nucleosidase: KV110_20170.
* Adenosine <=> AMP. ATP + Adenosine <=> ADP + AMP (R00185, EC 2.7.1.20). Catalysed by adenosine kinase: KV110_11375.
* Adenosine => Adenine. Adenosine + H2O <=> Adenine + D-Ribose (R01245, EC 3.2.2.1). Catalysed by purine nucleosidase: KV110_20170.
* Adenosine <=> Adenine. Adenosine + Orthophosphate <=> Adenine + alpha-D-Ribose 1-phosphate (R01561, EC 2.4.2.1). Catalysed by purine-nucleoside phosphorylase: KV110_06170; purine-nucleoside/S-methyl-5'-thioadenosine phosphorylase / adenosine deaminase: pgeF.
* Xanthine => Xanthosine 5'-phosphate. Xanthosine 5'-phosphate + Diphosphate <=> Xanthine + 5-Phospho-alpha-D-ribose 1-diphosphate (R02142, EC 2.4.2.8). Catalysed by hypoxanthine phosphoribosyltransferase: hpt.
* Xanthosine 5'-phosphate => Xanthosine. Xanthosine 5'-phosphate + H2O <=> Xanthosine + Orthophosphate (R02719, EC 3.1.3.5). Catalysed by 5'-nucleotidase: KV110_19630; 5'-nucleotidase: KV110_39150.
* Xanthosine => Xanthine. Xanthosine + H2O <=> Xanthine + D-Ribose (R02143, EC 3.2.2.1). Catalysed by purine nucleosidase: KV110_20170.
* Xanthosine <=> Xanthine. Xanthosine + Orthophosphate <=> Xanthine + alpha-D-Ribose 1-phosphate (R02297, EC 2.4.2.1). Catalysed by purine-nucleoside phosphorylase: KV110_06170.
* Urea => HCO3- + Ammonia. Urea + 2 H2O <=> HCO3- + 2 Ammonia (R13420, EC 3.5.1.5). Catalysed by urease subunit alpha: KV110_20095; urease subunit beta: KV110_20090; urease subunit gamma: KV110_20085.
* ADP => P1,P4-Bis(5'-adenosyl)tetraphosphate. ADP + ATP <=> Orthophosphate + P1,P4-Bis(5'-adenosyl)tetraphosphate (R00126, EC 2.7.7.53). Catalysed by ATP adenylyltransferase: KV110_28125.
* ATP => AMP. ATP + H2O <=> AMP + Diphosphate (R00087, EC 3.6.1.9). Catalysed by nucleoside triphosphate diphosphatase: KV110_36190.
* ATP => 3',5'-Cyclic AMP. ATP <=> 3',5'-Cyclic AMP + Diphosphate (R00089, EC 4.6.1.1). Catalysed by adenylate cyclase: KV110_04195, KV110_35450, KV110_40125; adenylate cyclase, class 2: KV110_01670.
* 3',5'-Cyclic AMP => AMP. 3',5'-Cyclic AMP + H2O <=> AMP (R00191, EC 3.1.4.53). Catalysed by 3',5'-cyclic-AMP phosphodiesterase: KV110_04175, KV110_36180.
* GMP => IMP. IMP + Ammonia + NADP+ <=> GMP + NADPH + H+ (R01134, EC 1.7.1.7). Catalysed by GMP reductase: KV110_20030.
* Guanosine => Guanine. Guanosine + H2O <=> Guanine + D-Ribose (R01677, EC 3.2.2.1). Catalysed by purine nucleosidase: KV110_20170.
* Guanine => GMP. GMP + Diphosphate <=> Guanine + 5-Phospho-alpha-D-ribose 1-diphosphate (R01229, EC 2.4.2.8). Catalysed by hypoxanthine phosphoribosyltransferase: hpt.
* dGTP => dGMP. dGTP + H2O <=> dGMP + Diphosphate (R01855, EC 3.6.1.-). Catalysed by XTP/dITP diphosphohydrolase: rdgB (KV110_07090).
* dGMP <=> Deoxyguanosine. dGMP + H2O <=> Deoxyguanosine + Orthophosphate (R01968, EC 3.1.3.5). Catalysed by 5'-nucleotidase: KV110_19630; 5'-nucleotidase: KV110_39150.
* dGMP <=> dGDP. ATP + dGMP <=> ADP + dGDP (R02090, EC 2.7.4.8). Catalysed by guanylate kinase: gmk.
* N6-Succino-2-amino-2'-deoxyadenylate => dZMP. N6-Succino-2-amino-2'-deoxyadenylate <=> dZMP + Fumarate (R12851, EC 4.3.2.2). Catalysed by adenylosuccinate lyase: purB.
* dZMP => dZDP. dZMP + ATP <=> dZDP + ADP (R12852, EC 2.7.4.8). Catalysed by guanylate kinase: gmk.
* dZDP => dZTP. dZDP + ATP <=> dZTP + ADP (R12853, EC 2.7.4.6). Catalysed by nucleoside-diphosphate kinase: ndk.
* Deoxyguanosine <=> Guanine. Deoxyguanosine + Orthophosphate <=> Guanine + 2-Deoxy-D-ribose 1-phosphate (R01969, EC 2.4.2.1). Catalysed by purine-nucleoside phosphorylase: KV110_06170.
* dGTP => Deoxyguanosine. dGTP + H2O <=> Deoxyguanosine + Triphosphate (R01856, EC 3.1.5.1). Catalysed by dGTPase: KV110_10375.
* GTP => GMP. GTP + H2O <=> GMP + Diphosphate (R00426, EC 3.6.1.9). Catalysed by nucleoside triphosphate diphosphatase: KV110_36190.
* GTP => Guanosine 3'-diphosphate 5'-triphosphate. ATP + GTP <=> AMP + Guanosine 3'-diphosphate 5'-triphosphate (R00429, EC 2.7.6.5). Catalysed by GTP diphosphokinase / guanosine-3',5'-bis(diphosphate) 3'-diphosphatase: KV110_27885.
* Guanosine 3'-diphosphate 5'-triphosphate <=> Guanosine 3',5'-bis(diphosphate). Guanosine 3'-diphosphate 5'-triphosphate + H2O <=> Guanosine 3',5'-bis(diphosphate) + Orthophosphate (R03409, EC 3.6.1.11, 3.6.1.40). Catalysed by exopolyphosphatase / guanosine-5'-triphosphate,3'-diphosphate pyrophosphatase: KV110_36090, KV110_38075.
* Guanosine 3',5'-bis(diphosphate) <=> GDP. Guanosine 3',5'-bis(diphosphate) + H2O <=> GDP + Diphosphate (R00336, EC 3.1.7.2). Catalysed by GTP diphosphokinase / guanosine-3',5'-bis(diphosphate) 3'-diphosphatase: KV110_27885.
* GTP => 3',5'-Cyclic GMP. GTP <=> 3',5'-Cyclic GMP + Diphosphate (R00434, EC 4.6.1.1). Catalysed by adenylate cyclase: KV110_04195, KV110_35450, KV110_40125; adenylate cyclase, class 2: KV110_01670.
* IDP <=> ITP. ATP + IDP <=> ADP + ITP (R00722, EC 2.7.4.6). Catalysed by nucleoside-diphosphate kinase: ndk.
* ITP => IMP. ITP + H2O <=> IMP + Diphosphate (R00720, EC 3.6.1.66). Catalysed by XTP/dITP diphosphohydrolase: rdgB; nucleoside triphosphate diphosphatase: KV110_36190.
* alpha-D-Ribose 1-phosphate <=> D-Ribose 5-phosphate (R01057, EC 5.4.2.2). Catalysed by phosphoglucomutase: pgm (KV110_32535).
* XTP => Xanthosine 5'-phosphate. XTP + H2O <=> Xanthosine 5'-phosphate + Diphosphate (R02720, EC 3.6.1.66). Catalysed by XTP/dITP diphosphohydrolase: rdgB.
* dIDP <=> dITP. ATP + dIDP <=> ADP + dITP (R03530, EC 2.7.4.6). Catalysed by nucleoside-diphosphate kinase: ndk.
* dITP => 2'-Deoxyinosine 5'-phosphate. dITP + H2O <=> 2'-Deoxyinosine 5'-phosphate + Diphosphate (R03531, EC 3.6.1.66). Catalysed by XTP/dITP diphosphohydrolase: rdgB.
* Sulfate => Adenylyl sulfate. ATP + Sulfate <=> Diphosphate + Adenylyl sulfate (R00529, EC 2.7.7.4). Catalysed by bifunctional enzyme CysN/CysC: cysC (KV110_19300); sulfate adenylyltransferase subunit 1: KV110_10035; sulfate adenylyltransferase subunit 2: KV110_10040, cysD (KV110_19305).
* Adenylyl sulfate => 3'-Phosphoadenylyl sulfate. ATP + Adenylyl sulfate <=> ADP + 3'-Phosphoadenylyl sulfate (R00509, EC 2.7.1.25). Catalysed by bifunctional enzyme CysN/CysC: cysC.
* Adenylyl sulfate => P1,P4-Bis(5'-adenosyl)tetraphosphate. Adenylyl sulfate + ATP <=> Sulfate + P1,P4-Bis(5'-adenosyl)tetraphosphate (R01618, EC 2.7.7.53). Catalysed by ATP adenylyltransferase: KV110_28125.

## Modules complete in this genome
* De novo purine biosynthesis, PRPP + glutamine => IMP (M00048)
* Adenine ribonucleotide biosynthesis, IMP => ADP,ATP (M00049)
* Guanine ribonucleotide biosynthesis, IMP => GDP,GTP (M00050)
* Deoxyribonucleotide biosynthesis, ADP/GDP/CDP/UDP => dATP/dGTP/dCTP/dUTP (M00053)
* PRPP biosynthesis, ribose-5P => PRPP (M00005)
* Purine degradation, xanthine => urea (M00546)
* Guanine ribonucleotide degradation, GMP => Urate (M00959)
* Adenine ribonucleotide degradation, AMP => Urate (M00958)
